One subsystem of AGORA2 Neisseria lactamica ATCC 23970, a genome-scale metabolic model of Neisseria lactamica ATCC 23970, version 2.01: 4 reactions and 3 genes.
Reactions are grouped by the subsystem they have in other AGORA2 strains.

1. Dimethylallyltranstransferase, EC 2.5.1.1
   Dimethylallyl diphosphate + Isopentenyl diphosphate -> Geranyl diphosphate + Diphosphate  (cytoplasm)
   Genes: NEILACOT_RS08740 and unknown genes and NEILACOT_RS02900

2. Geranyltranstransferase, EC 2.5.1.10
   Geranyl diphosphate + Isopentenyl diphosphate -> Farnesyl diphosphate + Diphosphate  (cytoplasm)
   Genes: NEILACOT_RS08740 and NEILACOT_RS02900 and unknown genes

3. Farnesyltranstransferase, EC 2.5.1.29
   Farnesyl diphosphate + Isopentenyl diphosphate -> 2-trans,6-trans,10-trans-geranylgeranyl diphosphate(3-) + Diphosphate  (cytoplasm)
   Genes: NEILACOT_RS08740

4. Farnesyltranstransferase (Trans, Trans, Cis-Geranylgeranyl Diphosphate-Generating), EC 2.5.1.-
   Farnesyl diphosphate + Isopentenyl diphosphate -> Diphosphate + trans,trans,cis-Geranylgeranyl diphosphate  (cytoplasm)
   Genes: NEILACOT_RS00930

Genes: NEILACOT_RS08740, NEILACOT_RS02900, NEILACOT_RS00930

Subsystem: Cholesterol metabolism